Pathway: Methane metabolism - Kineothrix sedimenti
KEGG pathway ksi00680
Organism: Kineothrix sedimenti (Prokaryotes > Bacteria > Clostridia > Kineothrix)
Genes are placed on KEGG's reference pathway by orthology. The organism may not use every step.
Only part of this genome's gene assignments is listed here.
Class: Metabolism > Energy metabolism

Methane is metabolized principally by methanotrophs and methanogens in the global carbon cycle. Methanotrophs consume methane as the only source of carbon, while methanogens produce methane as a metabolic byproduct. Methylotrophs, which are microorganisms that can obtain energy for growth by oxidizing one-carbon compounds, such as methanol and methane, are situated between methanotrophs and methanogens. Methanogens can obtain energy for growth by converting a limited number of substrates to methane under anaerobic conditions. Three types of methanogenic pathways are known: CO2 to methane, methanol to methane, and acetate to methane. Methanogens use 2-mercaptoethanesulfonate (CoM; coenzyme M) as the terminal methyl carrier in methanogenesis and have four enzymes for CoM biosynthesis. Coenzyme B-Coenzyme M heterodisulfide reductase (Hdr), requiring for the final reaction steps of methanogenic pathway, is divided into two types: cytoplasmic HdrABC in most methanogens and membrane-bound HdrED in Methanosarcina species. In methanotrophs and methyltrophs methane is oxidized to form formaldehyde, which is at the diverging point for further oxidation to CO2 for energy source and assimilation for biosynthesis. There are three pathways that convert formaldehyde to C2 or C3 compounds: serine pathway, ribulose monophosphate pathway, and xylulose monophosphate pathway. The first two pathways are found in prokaryotes and the third is found in yeast. As a special case of methylotrophs, various amines can be used as carbon sources in trimethylamine metabolism.

Formaldehyde assimilation, ribulose monophosphate pathway (module M00345, complete in this genome)
1. D-Ribulose 5-phosphate + Formaldehyde <=> D-arabino-Hex-3-ulose 6-phosphate (R05338, EC 4.1.2.43). Catalysed by 3-hexulose-6-phosphate synthase: hxlA (V6984_07125).
2. D-arabino-Hex-3-ulose 6-phosphate => D-Fructose 6-phosphate. Reaction R05339.
3. D-Fructose 6-phosphate => D-Fructose 1,6-bisphosphate. ATP + D-Fructose 6-phosphate <=> ADP + D-Fructose 1,6-bisphosphate (R00756, EC 2.7.1.11). Catalysed by 6-phosphofructokinase 1: pfkA (V6984_02685).
4. D-Fructose 1,6-bisphosphate <=> D-Glyceraldehyde 3-phosphate. Reaction R01068.

Further reactions
- Glycine => L-Serine. 5,10-Methylenetetrahydrofolate + Glycine + H2O <=> Tetrahydrofolate + L-Serine (R00945, EC 2.1.2.1). Catalysed by glycine hydroxymethyltransferase: glyA (V6984_16585).
- 2-Phospho-D-glycerate <=> Phosphoenolpyruvate. 2-Phospho-D-glycerate <=> Phosphoenolpyruvate + H2O (R00658, EC 4.2.1.11). Catalysed by enolase 1/2/3: eno (V6984_11435), eno (V6984_13245).
- Acetate <=> Acetyl phosphate. ATP + Acetate <=> ADP + Acetyl phosphate (R00315, EC 2.7.2.1). Catalysed by acetate kinase: V6984_12805.
- Acetyl phosphate <=> Acetyl-CoA. Acetyl-CoA + Orthophosphate <=> CoA + Acetyl phosphate (R00230, EC 2.3.1.8). Catalysed by phosphate acetyltransferase: pta (V6984_12810).
- 3-Phosphonooxypyruvate => O-Phospho-L-serine. O-Phospho-L-serine + 2-Oxoglutarate <=> 3-Phosphonooxypyruvate + L-Glutamate (R04173, EC 2.6.1.52). Catalysed by phosphoserine aminotransferase: serC (V6984_13345).
- L-Serine => 5,10-Methylenetetrahydromethanopterin. L-Serine + 5,6,7,8-Tetrahydromethanopterin <=> 5,10-Methylenetetrahydromethanopterin + Glycine + H2O (R09099, EC 2.1.2.1). Catalysed by glycine hydroxymethyltransferase: glyA.
- 2-Phospho-D-glycerate <=> 3-Phospho-D-glycerate (R01518, EC 5.4.2.11, 5.4.2.12). Catalysed by 2,3-bisphosphoglycerate-dependent phosphoglycerate mutase: gpmA (V6984_19165); 2,3-bisphosphoglycerate-independent phosphoglycerate mutase: gpmI (V6984_13270).
- Coenzyme F420 => Reduced coenzyme F420. Coenzyme F420 + Hydrogen <=> Reduced coenzyme F420 (R03025, EC 1.12.98.1). Catalysed by coenzyme F420 hydrogenase subunit beta: V6984_18485.

Modules complete in this genome
- Formaldehyde assimilation, ribulose monophosphate pathway (M00345)
